Organism: Pseudooctadecabacter jejudonensis. Proteins placed by automatic annotation (unreviewed entries).

Sub-pathway: L-valine from pyruvate
Step 1 of 4: acetolactate synthase (EC 2.2.1.6). Genes: ilvB (PSJ8397_03211, A0A1Y5TC17), ilvH (PSJ8397_03207, A0A1Y5TGY6)
  2 pyruvate + H(+) = (2S)-2-acetolactate + CO2 [RHEA:25249]
Step 2 of 4: ketol-acid reductoisomerase (NADP(+)) (EC 1.1.1.86); ketol-acid reductoisomerase [NAD(P)(+)] (EC 1.1.1.383). Genes: ilvC (PSJ8397_00858, A0A1Y5RSU5)
  (2R)-2,3-dihydroxy-3-methylbutanoate + NADP(+) = (2S)-2-acetolactate + NADPH + H(+) [RHEA:22068]
  (2R,3R)-2,3-dihydroxy-3-methylpentanoate + NADP(+) = (S)-2-ethyl-2-hydroxy-3-oxobutanoate + NADPH + H(+) [RHEA:13493]
Step 3 of 4: dihydroxy-acid dehydratase (EC 4.2.1.9). Genes: ilvD (PSJ8397_01358, A0A1Y5S2D6)
  (2R)-2,3-dihydroxy-3-methylbutanoate = 3-methyl-2-oxobutanoate + H2O [RHEA:24809]
  (2R,3R)-2,3-dihydroxy-3-methylpentanoate = (S)-3-methyl-2-oxopentanoate + H2O [RHEA:27694]
Step 4 of 4: branched-chain-amino-acid transaminase (EC 2.6.1.42). Genes: ilvE (PSJ8397_01698, A0A1Y5S9J9)
  L-valine + 2-oxoglutarate = 3-methyl-2-oxobutanoate + L-glutamate [RHEA:24813]
  L-leucine + 2-oxoglutarate = 4-methyl-2-oxopentanoate + L-glutamate [RHEA:18321]
  L-isoleucine + 2-oxoglutarate = (S)-3-methyl-2-oxopentanoate + L-glutamate [RHEA:24801]

Pathway: L-valine biosynthesis (amino-acid biosynthesis) in Pseudooctadecabacter jejudonensis.
